RrC17293_p1 targets
Raphanus raphanistrum, PlantRegMap

Method: promoter scan with the factor's binding motif, no further support

Genes with the motif in their promoter (447):
RrC6153_p3 RrC39960_p1 RrC7781_p2 RrC17600_p1 RrC413_p3 RrC1900_p3 RrC206_p11 RrC3237_p1 RrC32147_p1 RrC145_p1 RrC30907_p1 RrC4332_p2 RrC6694_p2 RrC18400_p2 RrC894_p4 RrC3679_p1 RrC719_p3 RrC2823_p1 RrC11110_p1 RrC16479_p2 RrC13791_p1 RrC23087_p1 RrC30851_p1 RrC18181_p1 RrC3869_p2
RrC13329_p1 RrC10043_p2 RrC933_p2 RrC8752_p1 RrC26151_p1 RrC6611_p1 RrC490_p5 RrC144_p3 RrC1331_p1 RrC450_p4 RrC28334_p1 RrC877_p5 RrC109_p4 RrC18319_p1 RrC457_p6 RrC16193_p2 RrC632_p7 RrC4263_p2 RrC305_p5 RrC2595_p2 RrC1056_p1 RrC3970_p1 RrC21279_p1 RrC17675_p1 RrC2363_p1
RrC2196_p2 RrC2901_p1 RrC10658_p3 RrC51619_p1 RrC17169_p1 RrC4856_p1 RrC5546_p1 RrC1197_p5 RrC14039_p1 RrC11518_p1 RrC9321_p2 RrC13818_p2 RrC9558_p1 RrC6207_p1 RrC1887_p1 RrC1823_p3 RrC2353_p2 RrC444_p1 RrC7891_p1 RrC493_p2 RrC4790_p4 RrC4124_p1 RrC3674_p2 RrC17_p13 RrC2051_p2
RrC2805_p2 RrC469_p5 RrC6044_p1 RrC221_p4 RrC2461_p1 RrC382_p4 RrC3836_p1 RrC10497_p1 RrC382_p3 RrC1897_p6 RrC11889_p1 RrC2649_p1 RrC463_p3 RrC25544_p2 RrC12026_p2 RrC10394_p2 RrC1179_p4 RrC1341_p1 RrC2598_p2 RrC284_p7 RrC1937_p2 RrC1504_p1 RrC226_p9 RrC15344_p1 RrC11176_p1
RrC4850_p5 RrC8512_p3 RrC1601_p1 RrC18015_p1 RrC39720_p1 RrC10954_p1 RrC9781_p2 RrC19234_p1 RrC1048_p3 RrC9301_p2 RrC1332_p4 RrC15390_p1 RrC1891_p1 RrC21894_p1 RrC4635_p1 RrC1283_p5 RrC14852_p1 RrC554_p1 RrC23622_p1 RrC6243_p1 RrC945_p1 RrC3797_p1 RrC19507_p1 RrC11724_p1 RrC8_p13
RrC7173_p3 RrC977_p2 RrC27_p5 RrC262_p9 RrC3956_p1 RrC29152_p1 RrC5241_p1 RrC344_p10 RrC86_p12 RrC6923_p1 RrC5621_p1 RrC993_p3 RrC15100_p1 RrC6150_p1 RrC359_p6 RrC15751_p1 RrC5606_p2 RrC23820_p1 RrC4474_p2 RrC7463_p1 RrC15768_p2 RrC2849_p2 RrC13886_p2 RrC4856_p2 RrC2477_p4
RrC2935_p3 RrC23580_p1 RrC2551_p1 RrC4561_p3 RrC36061_p1 RrC12494_p1 RrC6028_p1 RrC39503_p1 RrC5009_p2 RrC1280_p3 RrC27374_p1 RrC36137_p1 RrC61488_p1 RrC3020_p2 RrC34307_p1 RrC6670_p2 RrC435_p10 RrC4399_p1 RrC2044_p2 RrC4917_p3 RrC5775_p4 RrC669_p7 RrC19928_p1 RrC10492_p2 RrC2908_p3
RrC69_p1 RrC200_p6 RrC2218_p3 RrC5805_p1 RrC707_p3 RrC17511_p1 RrC31152_p1 RrC52_p10 RrC536_p5 RrC9816_p1 RrC6137_p3 RrC3773_p2 RrC954_p2 RrC2341_p3 RrC18851_p2 RrC2388_p6 RrC3090_p1 RrC2479_p2 RrC6235_p2 RrC1122_p3 RrC35023_p1 RrC2805_p3 RrC25887_p1 RrC1210_p5 RrC12096_p1
RrC522_p7 RrC3771_p3 RrC18071_p1 RrC414_p9 RrC9073_p1 RrC9695_p3 RrC937_p9 RrC1771_p5 RrC977_p1 RrC739_p2 RrC834_p3 RrC19126_p1 RrC1930_p5 RrC61_p10 RrC1672_p2 RrC233_p2 RrC7603_p1 RrC9402_p1 RrC5450_p1 RrC1078_p5 RrC6670_p3 RrC2775_p1 RrC7320_p1 RrC1_p4 RrC178_p6
RrC7580_p1 RrC2608_p5 RrC8403_p1 RrC2061_p3 RrC42560_p1 RrC9914_p1 RrC937_p10 RrC8801_p2 RrC9715_p3 RrC9695_p2 RrC11108_p1 RrC4865_p2 RrC11509_p1 RrC3561_p5 RrC3605_p3 RrC9816_p2 RrC6154_p2 RrC4739_p1 RrC10592_p3 RrC15230_p1 RrC30013_p1 RrC841_p4 RrC3930_p1 RrC1417_p2 RrC2569_p2
RrC3605_p2 RrC9370_p1 RrC2149_p3 RrC18953_p2 RrC1036_p2 RrC6153_p2 RrC1357_p1 RrC8209_p2 RrC1820_p2 RrC418_p4 RrC7349_p1 RrC387_p6 RrC6091_p2 RrC1160_p1 RrC4095_p2 RrC80_p11 RrC1016_p1 RrC10191_p1 RrC457_p5 RrC1325_p6 RrC379_p3 RrC8639_p1 RrC3685_p1 RrC4896_p2 RrC2247_p2
RrC1417_p1 RrC1474_p2 RrC4505_p3 RrC778_p3 RrC824_p1 RrC7020_p2 RrC1881_p4 RrC2752_p2 RrC582_p4 RrC590_p9 RrC6607_p1 RrC11908_p2 RrC653_p4 RrC8057_p3 RrC1133_p4 RrC4147_p1 RrC7504_p3 RrC9521_p1 RrC22453_p1 RrC17114_p1 RrC2883_p3 RrC1879_p2 RrC1352_p4 RrC6537_p1 RrC3893_p2
RrC1578_p2 RrC14039_p2 RrC1244_p5 RrC834_p6 RrC768_p5 RrC1327_p2 RrC9435_p1 RrC8928_p3 RrC5085_p1 RrC901_p7 RrC28373_p1 RrC30951_p1 RrC5945_p2 RrC8915_p1 RrC393_p3 RrC2223_p3 RrC4172_p1 RrC2829_p1 RrC15413_p1 RrC33807_p1 RrC2181_p6 RrC12956_p1 RrC12234_p2 RrC2935_p4 RrC3407_p2
RrC2625_p4 RrC6562_p1 RrC146_p6 RrC297_p3 RrC3642_p1 RrC12416_p1 RrC3771_p2 RrC3773_p1 RrC7485_p1 RrC6235_p1 RrC3948_p1 RrC2387_p2 RrC2020_p4 RrC4780_p5 RrC9_p3 RrC1526_p3 RrC15488_p1 RrC1548_p3 RrC368_p1 RrC4548_p2 RrC262_p8 RrC305_p6 RrC173_p12 RrC3899_p3 RrC3683_p3
RrC879_p4 RrC2629_p3 RrC1340_p3 RrC2440_p3 RrC2387_p3 RrC4007_p4 RrC3927_p2 RrC8156_p1 RrC28987_p1 RrC4641_p1 RrC43_p14 RrC7094_p1 RrC5422_p2 RrC4643_p2 RrC247_p10 RrC8_p12 RrC14992_p1 RrC1357_p2 RrC210_p14 RrC7137_p1 RrC6522_p3 RrC5328_p1 RrC136_p4 RrC37967_p1 RrC832_p1
RrC3379_p1 RrC5623_p1 RrC2922_p1 RrC3743_p1 RrC1590_p1 RrC1357_p3 RrC2061_p4 RrC129_p1 RrC5867_p2 RrC3972_p1 RrC1450_p5 RrC2052_p2 RrC877_p3 RrC1881_p5 RrC2962_p2 RrC310_p10 RrC4505_p2 RrC1866_p4 RrC1302_p3 RrC842_p5 RrC2856_p1 RrC6436_p2 RrC5405_p2 RrC8058_p2 RrC721_p1
RrC31474_p1 RrC5349_p1 RrC29754_p1 RrC24406_p1 RrC12050_p2 RrC434_p7 RrC1066_p4 RrC7567_p2 RrC1897_p5 RrC14248_p1 RrC1107_p1 RrC301_p3 RrC968_p1 RrC470_p3 RrC321_p3 RrC20224_p1 RrC1538_p2 RrC6312_p1 RrC23889_p1 RrC9879_p1 RrC12895_p1 RrC3583_p5 RrC613_p2 RrC2598_p3 RrC2127_p2
RrC6439_p2 RrC6439_p3 RrC27744_p1 RrC6_p7 RrC5421_p1 RrC7859_p1 RrC56336_p1 RrC1735_p3 RrC6475_p5 RrC578_p6 RrC149_p1 RrC2773_p7 RrC8198_p2 RrC1910_p1 RrC2111_p2 RrC4474_p3 RrC15_p13 RrC724_p7 RrC121_p3 RrC27087_p1 RrC6260_p3 RrC2444_p1
